CMP-3-deoxy-D-manno-octulosonate biosynthesis in Oryzomicrobium terrae

Class: Nucleotide-sugar biosynthesis. Proteins placed by automatic annotation (unreviewed entries).

Sub-pathway: CMP-3-deoxy-D-manno-octulosonate from 3-deoxy-D-manno-octulosonate and CTP
Step 1 of 1: 3-deoxy-manno-octulosonate cytidylyltransferase (EC 2.7.7.38). Genes: kdsB (OTERR_21420, A0A5C1EBJ9)
  3-deoxy-alpha-D-manno-oct-2-ulosonate + CTP = CMP-3-deoxy-beta-D-manno-octulosonate + diphosphate [RHEA:23448]
